Cnot11
Organism: Mus musculus (translated from human by orthology)
Identifier: Q9CWN7
Protein name: CCR4-NOT transcription complex subunit 11

Regulation collected from pathway and interaction resources:
- Foxp3 (Forkhead box protein P3) regulates transcription of Cnot11 [HTRIdb; PMID 20554955]
- Binding partners, no direction known: Cnot1 [HINT, IntAct; PMID 23232451, 26496610, 33961781, 36586408, 37460791]; Cnot10 [HINT, IntAct; PMID 23232451, 33961781, 36586408, 37460791]; Gpbp1l1 [HINT, HuRI, IntAct; PMID 33961781, 32296183]